One subsystem of Path2Models BMID000000141261, a genome-scale metabolic model of Drosophila grimshawi: 39 reactions and 56 genes.
The model assigns no subsystems; reactions are grouped by the KEGG pathway of their KEGG reaction, so a group may be only a fragment of its pathway. Arrows are two-way because the pipeline did not curate directions.

1. D-fructose-1,6-bisphosphate D-glyceraldehyde-3-phosphate-lyase (glycerone-phosphate-forming), EC 4.1.2.13
   D-fructofuranose 1,6-bisphosphate(4-) <=> D-glyceraldehyde 3-phosphate + glycerone phosphate  (intracellular)
   Genes: Ald1 or LOC6563319

2. D-glyceraldehyde-3-phosphate:NAD+ oxidoreductase (phosphorylating), EC 1.2.1.12, 1.2.1.13, 1.2.1.59
   H(+) + NADH(2-) + 3-phosphonato-D-glyceroyl phosphate(4-) <=> D-glyceraldehyde 3-phosphate + NAD(+) + phosphate  (intracellular)
   Genes: LOC6561300 or LOC6569141

3. D-glyceraldehyde-3-phosphate aldose-ketose-isomerase, EC 5.3.1.1
   glycerone phosphate <=> D-glyceraldehyde 3-phosphate  (intracellular)
   Genes: Tpi

4. D-glyceraldehyde-3-phosphate:NADP+ oxidoreductase (phosphorylating), EC 1.2.1.13, 1.2.1.59
   H(+) + 3-phosphonato-D-glyceroyl phosphate(4-) + NADPH <=> NADP(+) + D-glyceraldehyde 3-phosphate + phosphate  (intracellular)
   Genes: LOC6561300 or LOC6569141

5. Acetaldehyde:NADP+ oxidoreductase, EC 1.2.1.3, 1.2.1.4, 1.2.1.5
   H2O + NADP(+) + acetaldehyde <=> 2 H(+) + acetate + NADPH  (intracellular)
   Genes: Aldh or Aldh7A1 or LOC6564138

6. Acetaldehyde:NAD+ oxidoreductase, EC 1.17.1.4, 1.2.1.18, 1.2.1.19, 1.2.1.21, 1.2.1.22, 1.2.1.24, 1.2.1.28, 1.2.1.3, 1.2.1.31, 1.2.1.32, 1.2.1.36, 1.2.1.39, 1.2.1.41, 1.2.1.46, 1.2.1.47, 1.2.1.48, 1.2.1.5, 1.2.1.69, 1.2.1.8, 1.5.1.12
   H2O + acetaldehyde + NAD(+) <=> 2 H(+) + NADH(2-) + acetate  (intracellular)
   Genes: Aldh or Aldh7A1 or LOC6564138

7. Acetate:CoA ligase (AMP-forming), EC 6.2.1.1
   diphosphate(3-) + AMP + acetyl-CoA(4-) <=> CoA + acetate + ATP  (intracellular)
   Genes: AcCoAS

8. Acetate:CoA ligase (ADP-forming), EC 6.2.1.13
   CoA + acetate + ATP <=> acetyl-CoA(4-) + ADP + phosphate  (intracellular)
   Genes: AcCoAS

9. acetyl-CoA:enzyme N6-(dihydrolipoyl)lysine S-acetyltransferase, EC 2.3.1.12
   dihydrolipoylprotein + acetyl-CoA(4-) <=> CoA + [Dihydrolipoyllysine-residue acetyltransferase] S-acetyldihydrolipoyllysine  (intracellular)
   Genes: muc

10. R03270, EC 1.2.4.1
   H(+) + [Dihydrolipoyllysine-residue acetyltransferase] S-acetyldihydrolipoyllysine + Thiamine diphosphate <=> 2-Hydroxyethyl-ThPP + Enzyme N6-(lipoyl)lysine  (intracellular)
   Genes: Pdha or Pdhb or LOC6561097

11. pyruvate:thiamin diphosphate acetaldehydetransferase (decarboxylating), EC 1.2.4.1, 2.2.1.6, 4.1.1.1
   H(+) + H(+) + pyruvate + Thiamine diphosphate <=> CO(2) + 2-Hydroxyethyl-ThPP  (intracellular)
   Genes: Pdha or Pdhb or LOC6561097

12. GTP:oxaloacetate carboxy-lyase (adding GTP;phosphoenolpyruvate-forming), EC 4.1.1.32
   H(+) + oxaloacetate + GTP <=> CO(2) + GDP(2-) + phosphoenolpyruvate  (intracellular)
   Genes: LOC6568834 or LOC6568835

13. ITP:oxaloacetate carboxy-lyase (adding ITP; phosphoenolpyruvate-forming), EC 4.1.1.32, 4.1.1.49
   H(+) + CO(2) + phosphoenolpyruvate + IDP <=> ITP(3-) + oxaloacetate  (intracellular)
   Genes: LOC6568834 or LOC6568835

14. ATP:oxaloacetate carboxy-lyase (transphosphorylating;phosphoenolpyruvate-forming), EC 4.1.1.49
   CO(2) + ADP + phosphoenolpyruvate <=> ATP + oxaloacetate  (intracellular)
   Genes: LOC6568834 or LOC6568835

15. pyruvate:ferredoxin 2-oxidoreductase (CoA-acetylating), EC 1.2.7.-, 1.2.7.1
   H(+) + CO(2) + reduced ferredoxin + acetyl-CoA(4-) <=> CoA + oxidized ferredoxin + pyruvate  (intracellular)
   Genes: Pdha or muc or LOC6558017 or Pdhb or LOC6561097

16. (S)-Lactate:NAD+ oxidoreductase, EC 1.1.1.27
   H(+) + NADH(2-) + pyruvate <=> (S)-lactate + NAD(+)  (intracellular)
   Genes: LOC6557546

17. ethanol:NAD+ oxidoreductase, EC 1.1.1.1, 1.1.1.6, 1.1.1.71, 1.1.1.78
   H(+) + NADH(2-) + acetaldehyde <=> ethanol + NAD(+)  (intracellular)
   Genes: LOC6567072 or Fdh

18. Ethanol:NADP+ oxidoreductase, EC 1.1.1.1, 1.1.1.184, 1.1.1.191, 1.1.1.2, 1.1.1.21, 1.1.1.215, 1.1.1.263, 1.1.1.265, 1.1.1.283, 1.1.1.71, 1.1.1.72, 1.1.1.79, 1.1.1.91
   H(+) + NADPH + acetaldehyde <=> ethanol + NADP(+)  (intracellular)
   Genes: LOC6567072 or Fdh

19. ethanol:cytochrome c oxidoreductase, EC 1.1.2.8
   2 H(+) + 2 ferrocytochrome c + acetaldehyde <=> 2 ferricytochrome c + ethanol  (intracellular)
   Genes: LOC6567072 or Fdh

20. ethanol:cytochrome c oxidoreductase, EC 1.1.2.7
   2 H(+) + 2 a reduced cytochrome cL + acetaldehyde <=> ethanol + 2 Cytochrome cL  (intracellular)
   Genes: LOC6567072 or Fdh

21. enzyme N6-(dihydrolipoyl)lysine:NAD+ oxidoreductase, EC 1.8.1.4
   H(+) + NADH(2-) + Enzyme N6-(lipoyl)lysine <=> dihydrolipoylprotein + NAD(+)  (intracellular)
   Genes: LOC6558017 or Nc73EF or LOC6558628 or LOC6563518

22. ATP:pyruvate 2-O-phosphotransferase, EC 2.7.1.40
   pyruvate + ATP <=> H(+) + ADP + phosphoenolpyruvate  (intracellular)
   Genes: LOC6568116 or LOC6568115 or LOC6557621 or LOC6557662 or LOC6564317 or Dgri_GH20329 or Dgri_GH20341 or nmdyn-D6 or LOC6569714 or awd or nmdyn-D7

23. 2-phospho-D-glycerate hydro-lyase (phosphoenolpyruvate-forming), EC 4.2.1.11
   H2O + phosphoenolpyruvate <=> 2-phospho-D-glycerate  (intracellular)
   Genes: Eno

24. 2-Phospho-D-glycerate 2,3-phosphomutase, EC 5.4.2.1, 5.4.2.4
   3-phospho-D-glycerate <=> 2-phospho-D-glycerate  (intracellular)
   Genes: LOC6569861 or LOC6568369 or Dgri_GH23221

25. ATP:D-fructose-6-phosphate 1-phosphotransferase, EC 2.7.1.11
   H(+) + D-fructofuranose 1,6-bisphosphate(4-) + ADP <=> ATP + beta-D-fructofuranose 6-phosphate(2-)  (intracellular)
   Genes: Pfk or fbp

26. D-Fructose-1,6-bisphosphate 1-phosphohydrolase, EC 3.1.3.11
   H2O + D-fructofuranose 1,6-bisphosphate(4-) <=> beta-D-fructofuranose 6-phosphate(2-) + phosphate  (intracellular)
   Genes: fbp or Pfk

27. alpha-D-Glucose 6-phosphate ketol-isomerase, EC 5.3.1.9
   beta-D-fructofuranose 6-phosphate(2-) <=> alpha-D-glucose 6-phosphate(2-)  (intracellular)
   Genes: Pgi

28. alpha-D-Glucose 1-phosphate 1,6-phosphomutase, EC 5.4.2.10, 5.4.2.2, 5.4.2.5, 5.4.2.6, 5.4.2.8
   alpha-D-glucose 6-phosphate(2-) <=> alpha-D-glucose 1-phosphate(2-)  (intracellular)
   Genes: Pgm1 or LOC6560880 or LOC6569105

29. alpha-D-Glucose 6-phosphate ketol-isomerase, EC 5.1.3.15, 5.3.1.9
   alpha-D-glucose 6-phosphate(2-) <=> beta-D-glucose 6-phosphate(2-)  (intracellular)
   Genes: Pgi or LOC6562728

30. D-glucose-6-phosphate aldose-ketose-isomerase, EC 5.3.1.9
   beta-D-fructofuranose 6-phosphate(2-) <=> beta-D-glucose 6-phosphate(2-)  (intracellular)
   Genes: Pgi

31. ATP:beta-D-glucose 6-phosphotransferase, EC 2.7.1.1, 2.7.1.2
   H(+) + beta-D-glucose 6-phosphate(2-) + ADP <=> beta-D-glucose + ATP  (intracellular)
   Genes: Hex-A or Hex-t1 or Hex-t2 or LOC6560456

32. D-glucose 1-epimerase, EC 5.1.3.3
   beta-D-glucose <=> alpha-D-glucose  (intracellular)
   Genes: LOC6565492 or LOC6557331 or LOC6556668 or LOC6556681

33. ATP:alpha-D-glucose 6-phosphotransferase, EC 2.7.1.1, 2.7.1.2
   H(+) + alpha-D-glucose 6-phosphate(2-) + ADP <=> ATP + alpha-D-glucose  (intracellular)
   Genes: Hex-A or Hex-t1 or Hex-t2 or LOC6560456 or LOC6556704 or G6P

34. alpha-D-Glucose 6-phosphate phosphohydrolase, EC 3.1.3.9
   H2O + alpha-D-glucose 6-phosphate(2-) <=> phosphate + alpha-D-glucose  (intracellular)
   Genes: G6P or Hex-A or LOC6556704 or Hex-t1 or Hex-t2 or LOC6560456

35. ADP:D-glucose 6-phosphotransferase, EC 2.7.1.147
   H(+) + AMP + alpha-D-glucose 6-phosphate(2-) <=> ADP + alpha-D-glucose  (intracellular)
   Genes: LOC6556704 or Hex-A or Hex-t1 or Hex-t2 or LOC6560456 or G6P

36. Polyphosphate:D-glucose 6-phosphotransferase, EC 2.7.1.63
   an oligophosphate + alpha-D-glucose <=> an oligophosphate + alpha-D-glucose 6-phosphate(2-)  (intracellular)
   Genes: Hex-A or LOC6556704 or Hex-t1 or Hex-t2 or LOC6560456 or G6P

37. ADP:D-glucose 6-phosphotransferase, EC 2.7.1.147
   H(+) + AMP + beta-D-glucose 6-phosphate(2-) <=> beta-D-glucose + ADP  (intracellular)
   Genes: LOC6556704

38. ADP:D-fructose-6-phosphate 1-phosphotransferase, EC 2.7.1.146
   H(+) + AMP + D-fructofuranose 1,6-bisphosphate(4-) <=> ADP + beta-D-fructofuranose 6-phosphate(2-)  (intracellular)
   Genes: fbp or Pfk

39. ATP:3-phospho-D-glycerate 1-phosphotransferase, EC 2.7.2.3
   3-phosphonato-D-glyceroyl phosphate(4-) + ADP <=> 3-phospho-D-glycerate + ATP  (intracellular)
   Genes: Pgk or LOC6562950

Genes: Ald1, LOC6563319, Aldh, Aldh7A1, LOC6564138, LOC6567072, Fdh, Pdha, Pdhb, LOC6561097, muc, LOC6557546, LOC6568116, LOC6568115, LOC6557621, LOC6557662, LOC6564317, Dgri_GH20329, Dgri_GH20341, nmdyn-D6, LOC6569714, awd, nmdyn-D7, Eno, LOC6569861, LOC6568369, Dgri_GH23221, LOC6561300, LOC6569141, Tpi, Pfk, fbp, Pgi, Pgm1, LOC6560880, LOC6569105, Hex-A, Hex-t1, Hex-t2, LOC6560456, LOC6562728, LOC6565492, LOC6557331, LOC6556668, LOC6556681, LOC6556704, G6P, LOC6558017, Nc73EF, LOC6558628, LOC6563518, Pgk, LOC6562950, LOC6568834, LOC6568835, AcCoAS

Subsystem: Glycolysis / Gluconeogenesis